D-glucarate degradation in Actinacidiphila reveromycinica

Class: Carbohydrate acid metabolism. Proteins placed by automatic annotation (unreviewed entries).

Sub-pathway: 2,5-dioxopentanoate from D-glucarate
Step 2 of 2: 5-dehydro-4-deoxyglucarate dehydratase (EC 4.2.1.41). Genes: RVR_1955 (A0A7U3UQ00)
  5-dehydro-4-deoxy-D-glucarate + H(+) = 2,5-dioxopentanoate + CO2 + H2O [RHEA:24608]
